Gut microbiome atlas model msp_0029: Aminoacyl-tRNA biosynthesis
Organism: [Eubacterium] eligens (metagenomic species pangenome msp_0029)
18 reactions.
The model file names no subsystems; reactions are grouped by the subsystem or pathway that their identifiers have in BiGG, VMH, KEGG or MetaCyc, so a group may be only a fragment of its pathway.

- ATP + H+ + L-Tyrosine + tRNA(Tyr) => PPi + AMP + L-Tyrosyl-tRNA(Tyr) in the cytosol. L-Tyrosine:tRNA(Tyr) ligase (AMP-forming) (EC 6.1.1.1), no gene assigned.
- ATP + L-Alanine + H+ + tRNA(Ala) => PPi + AMP + L-Alanyl-tRNA in the cytosol. L-Alanine:tRNA(Ala) ligase (AMP-forming) (EC 6.1.1.7), no gene assigned.
- ATP + L-Arginine + H+ + tRNA(Arg) => PPi + AMP + L-Arginyl-tRNA in the cytosol. L-Arginine:tRNA(Arg) ligase (AMP-forming) (EC 6.1.1.19), no gene assigned.
- ATP + H+ + L-Asparagine + tRNA(Asn) => PPi + AMP + Asn-tRNA(Asn) in the cytosol. L-Asparagine:tRNA(Asn) ligase (AMP-forming) (EC 6.1.1.22), no gene assigned.
- ATP + H+ + L-Cysteine + tRNA(Cys) => PPi + AMP + L-Cysteinyl-tRNA(Cys) in the cytosol. L-Cysteine:tRNA(Cys) ligase (AMP-forming) (EC 6.1.1.16), no gene assigned.
- ATP + L-Glutamine + H+ + tRNA(Gln) => PPi + AMP + Gln-tRNA(Gln) in the cytosol. L-Glutamine:tRNA(Gln) ligase (AMP-forming) (EC 6.1.1.18), no gene assigned.
- ATP + Glycine + H+ + tRNA(Gly) => PPi + AMP + Glycyl-tRNA(Gly) in the cytosol. Glycine:tRNA(Gly) ligase (AMP-forming) (EC 6.1.1.14), no gene assigned.
- ATP + H+ + L-Histidine + tRNA(His) => PPi + AMP + L-Histidyl-tRNA(His) in the cytosol. L-Histidine:tRNA(His) ligase (AMP-forming) (EC 6.1.1.21), no gene assigned.
- ATP + H+ + L-Isoleucine + tRNA(Ile) => PPi + AMP + L-Isoleucyl-tRNA(Ile) in the cytosol. L-Isoleucine:tRNA(Ile) ligase (AMP-forming) (EC 6.1.1.5), no gene assigned.
- ATP + H+ + L-Leucine + tRNA(Leu) => PPi + AMP + L-Leucyl-tRNA in the cytosol. L-Leucine:tRNA(Leu) ligase (AMP-forming) (EC 6.1.1.4), no gene assigned.
- ATP + L-Methionine + H+ + tRNA(Met) => PPi + AMP + L-Methionyl-tRNA in the cytosol. L-Methionine:tRNAMet ligase (AMP-forming) (EC 6.1.1.10), no gene assigned.
- ATP + L-Phenylalanine + H+ + tRNA(Phe) => PPi + AMP + L-Phenylalanyl-tRNA(Phe) in the cytosol. L-Phenylalanine:tRNA(Ala) ligase (AMP-forming) (EC 6.1.1.20), no gene assigned.
- ATP + H+ + L-Proline + tRNA(Pro) => PPi + AMP + L-Prolyl-tRNA(Pro) in the cytosol. L-Proline:tRNA(Pro) ligase (AMP-forming) (EC 6.1.1.15), no gene assigned.
- ATP + L-Serine + tRNA(Ser) => PPi + AMP + L-Seryl-tRNA(Ser) in the cytosol. L-Serine:tRNA(Ser) ligase (AMP-forming) (EC 6.1.1.11), no gene assigned.
- ATP + L-Threonine + tRNA(Thr) => PPi + AMP + L-Threonyl-tRNA(Thr) in the cytosol. L-Threonine:tRNA(Thr) ligase (AMP-forming) (EC 6.1.1.3), no gene assigned.
- ATP + L-Tryptophan + H+ + tRNA(Trp) => PPi + AMP + L-Tryptophanyl-tRNA(Trp) in the cytosol. L-Tryptophan -tRNA(Trp) ligase (AMP-forming) (EC 6.1.1.2), no gene assigned.
- ATP + H+ + L-Valine + tRNA(Val) => PPi + AMP + L-Valyl-tRNA(Val) in the cytosol. L-Valine:tRNAVal ligase (AMP-forming) (EC 6.1.1.9), no gene assigned.
- ATP + L-Aspartate + H+ + tRNA(Asp) => PPi + AMP + L-Aspartyl-tRNA(Asp) in the cytosol. L-Aspartate:tRNA(Asp) ligase (AMP-forming) (EC 6.1.1.12, 6.1.1.23), no gene assigned.